Organism: Mus musculus
Source: Rat Genome Database disease ontology annotations
Evidence codes: ISO sequence orthology

Genes annotated directly (1):
- Nrl (neural retina leucine zipper gene): ISO from OMIM; ISO from ClinVar PMID:11694879

Disease: enhanced S-cone syndrome 2
A retinal disease that is characterized by an increased number of cones in the retina, primarily those expressing S-cone opsins that has material basis in compound heterozygous and homozygous mutation in the NRL gene on chromosome 14q11.
Identifier: DOID:0061232
Synonyms: ESCS2
Parent terms: is a enhanced S-cone syndrome
